Pantothenate and CoA biosynthesis - Kangiella koreensis
KEGG pathway kko00770
Organism: Kangiella koreensis (Prokaryotes > Bacteria > other Gammaproteobacteria > Kangiella)
Genes are placed on KEGG's reference pathway by orthology. The organism may not use every step.
Class: Metabolism > Metabolism of cofactors and vitamins

[Coenzyme A biosynthesis, pantothenate => CoA (module M00120, complete in this genome)]
Step 1: Pantothenate => D-4'-Phosphopantothenate. ATP + Pantothenate <=> ADP + D-4'-Phosphopantothenate (R03018, EC 2.7.1.33). Catalysed by type III pantothenate kinase: Kkor_0422.
Step 2: D-4'-Phosphopantothenate => (R)-4'-Phosphopantothenoyl-L-cysteine. CTP + D-4'-Phosphopantothenate + L-Cysteine <=> CMP + Diphosphate + (R)-4'-Phosphopantothenoyl-L-cysteine (R04231, EC 6.3.2.5). Catalysed by phosphopantothenoylcysteine decarboxylase / phosphopantothenate---cysteine ligase: Kkor_2221.
Step 3: (R)-4'-Phosphopantothenoyl-L-cysteine => Pantetheine 4'-phosphate. (R)-4'-Phosphopantothenoyl-L-cysteine <=> Pantetheine 4'-phosphate + CO2 (R03269, EC 4.1.1.36). Catalysed by phosphopantothenoylcysteine decarboxylase / phosphopantothenate---cysteine ligase: Kkor_2221.
Step 4: Pantetheine 4'-phosphate <=> Dephospho-CoA. ATP + Pantetheine 4'-phosphate <=> Diphosphate + Dephospho-CoA (R03035, EC 2.7.7.3). Catalysed by pantetheine-phosphate adenylyltransferase: Kkor_2232.
Step 5: Dephospho-CoA => CoA. ATP + Dephospho-CoA <=> ADP + CoA (R00130, EC 2.7.1.24). Catalysed by dephospho-CoA kinase: Kkor_0709.

[Further reactions]
  3-Methyl-2-oxobutanoic acid => 2-Dehydropantoate. 5,10-Methylenetetrahydrofolate + 3-Methyl-2-oxobutanoic acid + H2O <=> Tetrahydrofolate + 2-Dehydropantoate (R01226, EC 2.1.2.11). Catalysed by 3-methyl-2-oxobutanoate hydroxymethyltransferase: Kkor_0351.
  (R)-Pantoate + beta-Alanine => Pantothenate. ATP + (R)-Pantoate + beta-Alanine <=> AMP + Diphosphate + Pantothenate (R02473, EC 6.3.2.1). Catalysed by pantoate--beta-alanine ligase: Kkor_0350.
  Pantetheine 4'-phosphate <=> Dephospho-CoA. Dephospho-CoA + H2O <=> Pantetheine 4'-phosphate + AMP (R03036, EC 3.6.1.9). Catalysed by nucleoside triphosphate diphosphatase: Kkor_0846.
  CoA + Apo-[acyl-carrier protein] => Acyl-carrier protein + Adenosine 3',5'-bisphosphate. CoA + Apo-[acyl-carrier protein] <=> Adenosine 3',5'-bisphosphate + Acyl-carrier protein (R01625, EC 2.7.8.7). Catalysed by holo-[acyl-carrier protein] synthase: Kkor_0759.
  3-Ureidopropionate => beta-Alanine. 3-Ureidopropionate + H2O <=> beta-Alanine + CO2 + Ammonia (R00905, EC 3.5.1.6). Catalysed by beta-ureidopropionase / N-carbamoyl-L-amino-acid hydrolase: Kkor_2055.
  Pantetheine => Pantetheine 4'-phosphate. ATP + Pantetheine <=> ADP + Pantetheine 4'-phosphate (R02971, EC 2.7.1.33). Catalysed by type III pantothenate kinase: Kkor_0422.
  N-((R)-Pantothenoyl)-L-cysteine => (R)-4'-Phosphopantothenoyl-L-cysteine. ATP + N-((R)-Pantothenoyl)-L-cysteine <=> ADP + (R)-4'-Phosphopantothenoyl-L-cysteine (R04391, EC 2.7.1.33). Catalysed by type III pantothenate kinase: Kkor_0422.

[Compounds on the reference map, across all species]
CoA; Pyruvate; L-Aspartate; Adenosine 3',5'-bisphosphate; L-Cysteine; beta-Alanine; Uracil; 3-Methyl-2-oxobutanoic acid; L-Valine; Acyl-carrier protein; 5,6-Dihydrouracil; (R)-Pantoate; Spermine; Pantetheine; Pantothenate; Dephospho-CoA; 2-Dehydropantoate; (R)-4-Dehydropantoate; (R)-3,3-Dimethylmalate; Pantetheine 4'-phosphate; 3-Ureidopropionate; D-4'-Phosphopantothenate; Apo-[acyl-carrier protein]; N-((R)-Pantothenoyl)-L-cysteine; (R)-2,3-Dihydroxy-3-methylbutanoate; (R)-4'-Phosphopantothenoyl-L-cysteine; 3-Aminopropanal; Pantothenol; (S)-2-Acetolactate; (R)-4-Phosphopantoate

[Modules complete in this genome]
  Coenzyme A biosynthesis, pantothenate => CoA (M00120)

[Related pathways]
  Glycolysis / Gluconeogenesis; Pyrimidine metabolism; Alanine, aspartate and glutamate metabolism; Cysteine and methionine metabolism; Arginine and proline metabolism; beta-Alanine metabolism; Propanoate metabolism
